Organism: Olea europaea
Source: MapMan bin assignment (PLAZA 5.0)

Genes assigned to this bin (2):
- Oeu023704.1
- Oeu057982.1

MapMan bin: Protein biosynthesis > organelle machinery > translation elongation > elongation factor (EF-P)
Identifier: 17.7.4.4
Parent bin: Protein biosynthesis > organelle machinery > translation elongation
